Organism: Debaryomyces fabryi. Proteins placed by automatic annotation (unreviewed entries).

Other members. Genes: AC631_03753 (A0A0V1PWN0)

Pathway: siroheme biosynthesis (porphyrin-containing compound metabolism) in Debaryomyces fabryi.
